Prephenate biosynthesis in Shimazuella alba

Class: Metabolic intermediate biosynthesis. Proteins placed by automatic annotation (unreviewed entries).

Sub-pathway: prephenate from chorismate
Step 1 of 1: chorismate mutase (EC 5.4.99.5). Genes: aroH (GSM42_02315, A0A6I4VX56)
  chorismate = prephenate [RHEA:13897]
